C5-Branched dibasic acid metabolism - Paucibacter sediminis
KEGG pathway pais00660
Organism: Paucibacter sediminis (Prokaryotes > Bacteria > Betaproteobacteria > Roseateles)
The steps and any description are KEGG's general ones. This genome's genes are matched to them by orthology.
Only part of this genome's gene assignments is listed here.
Class: Metabolism > Carbohydrate metabolism

Isoleucine biosynthesis, pyruvate => 2-oxobutanoate (module M00535, partly present)
Step 1: Pyruvate => (R)-2-Methylmalate. Reaction R07399.
Step 2: (R)-2-Methylmalate <=> 2-Methylmaleate. (R)-2-Methylmalate <=> 2-Methylmaleate + H2O (R03896, EC 4.2.1.35). Catalysed by 3-isopropylmalate/(R)-2-methylmalate dehydratase large subunit: leuC (PFX98_18730); 3-isopropylmalate/(R)-2-methylmalate dehydratase small subunit: leuD (PFX98_18735).
Step 3: 2-Methylmaleate <=> D-erythro-3-Methylmalate. 2-Methylmaleate + H2O <=> D-erythro-3-Methylmalate (R03898, EC 4.2.1.35). Catalysed by 3-isopropylmalate/(R)-2-methylmalate dehydratase large subunit: leuC; 3-isopropylmalate/(R)-2-methylmalate dehydratase small subunit: leuD.
Step 4: D-erythro-3-Methylmalate <=> 2-Oxobutanoate. 2-Oxobutanoate + CO2 + NADH + H+ <=> D-erythro-3-Methylmalate + NAD+ (R00994, EC 1.1.1.85). Catalysed by 3-isopropylmalate dehydrogenase: leuB (PFX98_18740).

Further reactions
  Pyruvate => Parapyruvate. Parapyruvate <=> 2 Pyruvate (R00008, EC 4.1.3.17). Catalysed by 4-hydroxy-4-methyl-2-oxoglutarate aldolase: ligK (PFX98_15225).
  Pyruvate => (S)-2-Acetolactate. (S)-2-Acetolactate + CO2 <=> 2 Pyruvate (R00226, EC 2.2.1.6). Catalysed by acetolactate synthase I/III small subunit: ilvN (PFX98_23825).
  Itaconate <=> Itaconyl-CoA. ATP + Itaconate + CoA <=> ADP + Orthophosphate + Itaconyl-CoA (R02404, EC 6.2.1.5). Catalysed by succinyl-CoA synthetase alpha subunit: sucD (PFX98_05910); succinyl-CoA synthetase beta subunit: sucC (PFX98_05915).
